One subsystem of EMBL GEMs Clostridium glycyrrhizinilyticum JCM 13369, a genome-scale metabolic model of Clostridium glycyrrhizinilyticum JCM 13369: 20 reactions and 26 genes.
The model file names no subsystems; reactions are grouped by the subsystem or pathway that their identifiers have in BiGG, VMH, KEGG or MetaCyc, so a group may be only a fragment of its pathway.

1. Alcohol dehydrogenase (ethanol, NADP), EC 1.1.1.1, 1.1.1.184, 1.1.1.2
   Ethanol + Nicotinamide adenine dinucleotide phosphate <=> Acetaldehyde + H+ + Nicotinamide adenine dinucleotide phosphate - reduced  (cytosol)
   Genes: ACZ42O_RS06820 or WP_083460799.1

2. Enolase, EC 4.2.1.11
   D-Glycerate 2-phosphate <=> H2O + Phosphoenolpyruvate  (cytosol)
   Genes: eno

3. Pyruvate kinase, EC 2.7.1.40
   ADP + H+ + Phosphoenolpyruvate => ATP + Pyruvate  (cytosol)
   Genes: pyk

4. Glucose 6 phosphate isomerase, EC 5.3.1.9
   Beta D glucose 6 phosphate <=> D-Fructose 6-phosphate  (cytosol)
   Genes: ACZ42O_RS06615

5. Phosphofructokinase, EC 2.7.1.11
   ATP + D-Fructose 6-phosphate => ADP + D-Fructose 1,6-bisphosphate + H+  (cytosol)
   Genes: pfkA or ACZ42O_RS01505 or ACZ42O_RS12815

6. Fructose-bisphosphate aldolase, EC 4.1.2.13
   D-Fructose 1,6-bisphosphate <=> Dihydroxyacetone phosphate + Glyceraldehyde 3-phosphate  (cytosol)
   Genes: fba

7. Triose-phosphate isomerase, EC 5.3.1.1
   Dihydroxyacetone phosphate <=> Glyceraldehyde 3-phosphate  (cytosol)
   Genes: tpiA

8. Glyceraldehyde-3-phosphate dehydrogenase, EC 1.2.1.59
   Glyceraldehyde 3-phosphate + Nicotinamide adenine dinucleotide + Phosphate <=> 3-Phospho-D-glyceroyl phosphate + H+ + Nicotinamide adenine dinucleotide - reduced  (cytosol)
   Genes: gap

9. Phosphoglycerate kinase, EC 2.7.2.3
   3-Phospho-D-glycerate + ATP <=> 3-Phospho-D-glyceroyl phosphate + ADP  (cytosol)

10. Fructose-bisphosphatase, EC 3.1.3.11
   D-Fructose 1,6-bisphosphate + H2O => D-Fructose 6-phosphate + Phosphate  (cytosol)
   Genes: ACZ42O_RS05640

11. Glucose-6-phosphate isomerase, EC 5.3.1.9
   D-Glucose 6-phosphate <=> D-Fructose 6-phosphate  (cytosol)
   Genes: ACZ42O_RS06615

12. Phosphoglycerate mutase, EC 5.4.2.12
   D-Glycerate 2-phosphate <=> 3-Phospho-D-glycerate  (cytosol)
   Genes: gpmI or ACZ42O_RS10105 or ACZ42O_RS05670 or ACZ42O_RS03370

13. Glucose-6-phosphate phosphatase, EC 3.1.3.9
   D-Glucose 6-phosphate + H2O => D-Glucose + Phosphate  (cytosol)
   Genes: ACZ42O_RS13790

14. Hexokinase (D-glucose:ATP), EC 2.7.1.2
   ATP + D-Glucose => ADP + D-Glucose 6-phosphate + H+  (cytosol)
   Genes: ACZ42O_RS08140 or ACZ42O_RS04005

15. 1,4-alpha-glucan branching enzyme (glycogen -> bglycogen), EC 2.4.1.18
   Glycogen => Branching glycogen  (cytosol)

16. Glycogen phosphorylase, EC 2.4.1.1
   Branching glycogen + Phosphate => D-Glucose 1-phosphate  (cytosol)
   Genes: ACZ42O_RS00100 or ACZ42O_RS10540

17. Glucose-1-phosphate adenylyltransferase, EC 2.7.7.27
   ATP + D-Glucose 1-phosphate + H+ => ADPglucose + Diphosphate  (cytosol)
   Genes: ACZ42O_RS13980 or ACZ42O_RS13880 or glgD

18. Glycogen synthase (ADPGlc), EC 2.4.1.21
   ADPglucose => ADP + Glycogen + H+  (cytosol)
   Genes: glgA

19. Glycogen phosphorylase
   Glycogen + Phosphate => D-Glucose 1-phosphate  (cytosol)
   Genes: ACZ42O_RS00100 or ACZ42O_RS10540

20. Glycogen debranching enzyme (bglycogen -> glycogen), EC 2.4.1.18
   Branching glycogen => Glycogen  (cytosol)
   Genes: ACZ42O_RS10120

Subsystem: Glycolysis / Gluconeogenesis